Clusters of the STRING functional association network
Organism: Clostridium butyricum

Amino acid ABC transporter, permease protein, 3-TM domain, and Bacterial periplasmic substrate-binding proteins: ALP88759.1, ALP88760.1, ALP88761.1, ALP88762.1, ALP89876.1, ALP89877.1, ALP89878.1, ALP90407.1, ALP90408.1, ALP91834.1, ALP90736.1, ALP90737.1, ALP90738.1, glnQ, glnQ-2, ALP91726.1, ALP91727.1, ALR90732.1, ALR90733.1, ALR90734.1, ALR90735.1
Bacterial periplasmic substrate-binding proteins, and Amino acid ABC transporter, permease protein, 3-TM domain: ALP88759.1, ALP88760.1, ALP88761.1, ALP88762.1, ALP89876.1, ALP89877.1, ALP89878.1, ALP90736.1, ALP90737.1, ALP90738.1, glnQ, glnQ-2, ALP91726.1, ALP91727.1
Ionotropic glutamate receptor, C-terminal, and Amino acid ABC transporter, permease protein, 3-TM domain: ALP88759.1, ALP88760.1, ALP88761.1, ALP88762.1, ALP90736.1, ALP90737.1, ALP90738.1, glnQ
Symport, and Sodium:dicarboxylate symporter: ALP88819.1, ALP88904.1, ALP88950.1, ALP89733.1, ALP91810.1, ALP90488.1, putP, ALP91290.1, ALR90425.1, ALR90737.1
Mixed, incl. CstA, C-terminal domain, and Na+/H+ antiporter family: ALP88950.1, putP, ALP91290.1, ALR90425.1, ALR90737.1
Mismatch repair: polA, mutS2, ALP90225.1, mutL, mutS
Alanine transport, and Cation efflux family: ALP88819.1, ALP88904.1, ALP89733.1, ALP91810.1, ALP90488.1
Mixed, incl. Sulfur metabolism, and NIL domain: metN, ALP89420.1, ALP89421.1, ALP89560.1, ALP90233.1, cysT, cysW, ALP90235.1, ALP90236.1, ALP90237.1, cysD, ALP90659.1, metN-2, ALP90661.1, asrC, asrB, asrA, ALP91019.1, ALP91292.1, ALP91314.1, asrC-2, asrB-2, asrA-2, ALR90336.1, kup, ALR90689.1
Sulfur metabolism, and Sulfite reductase complex (NADPH): ALP89560.1, ALP90233.1, cysT, cysW, ALP90235.1, ALP90236.1, ALP90237.1, cysD, asrC, asrB, asrA, ALP91019.1, ALP91314.1, asrC-2, asrB-2, asrA-2, ALR90336.1, ALR90689.1
Sulfate transport, and Sulfate assimilation: ALP90233.1, cysT, cysW, ALP90235.1, cysD
4Fe-4S dicluster domain, and Sulphite reductase, subunit C: asrC, asrB, asrA, asrC-2, asrB-2, asrA-2
NIL domain, and Lipoprotein NlpA family: metN, ALP89420.1, ALP89421.1, ALP90659.1, metN-2, ALP90661.1
Quorum sensing, and Alpha/Beta hydrolase fold: ALP88739.1, ALP88740.1, ALP88741.1, ALP88742.1, ALP88743.1, ALP88744.1, ALP89221.1, ALP89309.1, ALP89590.1, ALP89591.1, ALP89592.1, ALP90026.1, ALP90061.1, ALP90118.1, ALP90119.1, ALP90120.1, ALP90121.1, ALP90122.1, ALP90124.1, nikC, ALP90126.1, ALP90127.1, ALP90128.1, ALP91218.1, ALP91221.1, ALP91222.1, ALP91476.1, ALP91477.1, ALP91478.1, ALP91479.1, ALP91480.1, ALP91481.1, ALP91482.1, ALP91483.1, ALP91484.1, ALP91643.1, ALP91644.1, ALP91645.1, ALP91646.1, ALP91647.1, ALR90315.1, ALR90316.1, ALR90401.1, nikA, ALR90544.1, ATN24_19080
Nickel cation transmembrane transporter activity, and Peptide transport: ALP88739.1, ALP88740.1, ALP88741.1, ALP88742.1, ALP88743.1, ALP88744.1, ALP89221.1, ALP90118.1, ALP90119.1, ALP90120.1, ALP90121.1, ALP90122.1, ALP90124.1, nikC, ALP90126.1, ALP90127.1, ALP90128.1, ALP91476.1, ALP91477.1, ALP91478.1, ALP91479.1, ALP91480.1, ALP91481.1, ALP91482.1, ALP91483.1, ALP91484.1, ALP91643.1, ALP91644.1, ALP91645.1, ALP91646.1, ALP91647.1, nikA, ALR90544.1, ATN24_19080
Nickel cation transmembrane transporter activity, and Peptide transport: ALP88739.1, ALP88740.1, ALP88741.1, ALP88742.1, ALP88743.1, ALP88744.1, ALP89221.1, ALP90118.1, ALP90119.1, ALP90120.1, ALP90121.1, ALP90122.1, ALP90124.1, nikC, ALP90126.1, ALP90127.1, ALP90128.1, ALP91643.1, ALP91644.1, ALP91645.1, ALP91646.1, ALP91647.1, nikA, ALR90544.1, ATN24_19080
Nickel cation transmembrane transporter activity, and Peptide transport: ALP89221.1, ALP90118.1, ALP90119.1, ALP90120.1, ALP90121.1, ALP90122.1, ALP90124.1, nikC, ALP90126.1, ALP90127.1, ALP90128.1, ALP91643.1, ALP91644.1, ALP91645.1, ALP91646.1, ALP91647.1
beta-Lactam resistance, and Solute-binding protein family 5, conserved site: ALP89221.1, ALP90118.1, ALP90119.1, ALP90120.1, ALP90121.1, ALP90122.1, ALP90124.1, nikC, ALP90126.1, ALP90127.1, ALP90128.1
beta-Lactam resistance: ALP90118.1, ALP90119.1, ALP90120.1, ALP90121.1, ALP90122.1
Mixed, incl. PD-(D/E)XK nuclease superfamily, and RQC domain: addB, addA, recJ, sbcD, sbcC, recQ-2
Oligopeptide/dipeptide transporter, C-terminal region, and Nickel cation transmembrane transporter activity: ALP91643.1, ALP91644.1, ALP91645.1, ALP91646.1, ALP91647.1
Oligopeptide/dipeptide transporter, C-terminal region, and Nickel cation transmembrane transporter activity: ALP88740.1, ALP88741.1, ALP88742.1, ALP88743.1, ALP88744.1
Oligopeptide/dipeptide ABC transporter, C-terminal, and Oligopeptide transport permease C-like, N-terminal domain: ALP91480.1, ALP91481.1, ALP91482.1, ALP91483.1, ALP91484.1
Mixed, incl. Amidohydrolase 3, and Alpha/Beta hydrolase fold: ALP89309.1, ALP89590.1, ALP89591.1, ALP89592.1, ALP90026.1, ALP90061.1, ALP91218.1, ALP91221.1, ALP91222.1, ALR90315.1, ALR90401.1
Mixed, incl. Amidohydrolase 3, and Metalloexopeptidase activity: ALP89309.1, ALP90026.1, ALP90061.1, ALR90315.1, ALR90401.1
Mixed, incl. Polyamine transport, and FecCD transport family: ALP89176.1, ALP89207.1, ALP89694.1, ALP89725.1, ALP89726.1, ALP89727.1, ALP91809.1, ALP89736.1, ALP89737.1, potA, ALP89739.1, ALP89740.1, ALP90057.1, potA-2, potB, potC, ALP90280.1, potA-3, ALP90282.1, ALP91832.1, ALP90343.1, ALP90344.1, ALP90345.1, ALP91224.1, ALP91560.1, ALP91561.1, ALR90268.1, ALR90822.1, ALR90269.1, ALR90273.1, ALR90376.1, ALR90377.1, ALR90378.1, ALR90379.1, ALR90380.1, ALR90381.1
Mixed, incl. Polyamine transport, and FecCD transport family: ALP89176.1, ALP91809.1, ALP89736.1, ALP89737.1, potA, ALP89739.1, ALP89740.1, ALP90057.1, potA-2, potB, potC, ALP90280.1, potA-3, ALP90282.1, ALP91832.1, ALP90343.1, ALP90344.1, ALP90345.1, ALP91224.1, ALP91560.1, ALP91561.1, ALR90268.1, ALR90822.1, ALR90269.1, ALR90376.1, ALR90377.1, ALR90378.1, ALR90379.1, ALR90380.1, ALR90381.1
Mixed, incl. Polyamine transport, and Ferric binding protein: ALP89176.1, ALP91809.1, ALP89736.1, ALP89737.1, potA, ALP89739.1, ALP90057.1, potA-2, potB, potC, ALP90280.1, potA-3, ALP90282.1, ALP91224.1, ALP91560.1, ALP91561.1
Polyamine transport, and ABC-type polyamine transporter activity: ALP91809.1, ALP89736.1, ALP89737.1, potA, ALP89739.1, ALP90057.1, potA-2, potB, potC, ALP91224.1
Spermidine/putrescine-binding periplasmic protein, and ABC-type polyamine transporter activity: ALP90057.1, potA-2, potB, potC, ALP91224.1
Mixed, incl. Ferric binding protein, and Spermidine/putrescine ABC transporter, ATP-binding subunit: ALP89176.1, ALP90280.1, potA-3, ALP90282.1, ALP91560.1, ALP91561.1
FecCD transport family, and Periplasmic binding protein: ALP91832.1, ALP90343.1, ALP90344.1, ALP90345.1, ALR90268.1, ALR90822.1, ALR90269.1, ALR90376.1, ALR90377.1, ALR90378.1, ALR90379.1, ALR90380.1, ALR90381.1
ABC transporter, permease protein, BtuC-like, and ABC transporter periplasmic binding domain: ALP91832.1, ALP90343.1, ALP90344.1, ALP90345.1, ALR90268.1, ALR90822.1, ALR90269.1
FecCD transport family, and Periplasmic binding protein: ALR90377.1, ALR90378.1, ALR90379.1, ALR90380.1, ALR90381.1
Mixed, incl. Glutathione metabolic process, and Methyltransferase domain: ALP89207.1, ALP89694.1, ALP89725.1, ALP89726.1, ALP89727.1, ALR90273.1
Mixed, incl. Nitrogen regulatory protein P-II, and Prosthetic group metabolic process: ALP88821.1, amt, ALP89762.1, ALP89764.1, ALP90056.1, ALP90976.1, ALP90977.1, moaA, mobB, moaC, ALP90981.1, mobA, ALP90983.1, ALP90984.1, ALP90985.1, ALP91304.1, ALP91305.1, ALP91414.1, ALP91415.1, ALP91419.1, ALP91420.1, ALP91595.1, ALP91596.1, ALR90322.1, ALR90445.1, ALR90446.1, modB, modA, ALR90449.1, ALR90450.1, ALR90451.1, nifH, ALR90453.1, ALR90454.1, nifD, ALR90833.1, ALR90457.1, ALR90834.1, ALR90460.1, ALR90461.1, ATN24_18885, ALR90738.1, modA-2, modB-2
Nitrogen regulatory protein P-II, and Nitrogen fixation: ALP88821.1, amt, ALP89762.1, ALP89764.1, ALP90056.1, ALP91304.1, ALP91305.1, ALP91414.1, ALP91415.1, ALP91419.1, ALP91420.1, ALP91595.1, ALP91596.1, ALR90449.1, nifH, ALR90453.1, ALR90454.1, nifD, ALR90833.1, ALR90457.1, ATN24_18885
Nitrogen regulatory protein P-II, and Nitrogen fixation: ALP90056.1, ALP91304.1, ALP91305.1, ALP91414.1, ALP91415.1, ALP91419.1, ALP91420.1, ALP91595.1, ALP91596.1, ALR90449.1, nifH, ALR90453.1, ALR90454.1, nifD, ALR90833.1, ALR90457.1
Nitrogen fixation, and Nitrogen regulatory protein PII: ALR90449.1, nifH, ALR90453.1, ALR90454.1, nifD, ALR90833.1, ALR90457.1
Nitrogen regulatory protein P-II: ALP91414.1, ALP91415.1, ALP91419.1, ALP91420.1, ALP91595.1, ALP91596.1
Ammonia transport, and Nitrogen regulatory protein PII, conserved site: ALP88821.1, amt, ALP89762.1, ALP89764.1, ATN24_18885
